Organism: Hirsutella minnesotensis 3608. Proteins placed by automatic annotation (unreviewed entries).

Sub-pathway: dehydro-D-arabinono-1,4-lactone from D-arabinose
Step 2 of 2: D-arabinono-1,4-lactone oxidase (EC 1.1.3.37). Genes: HIM_05730 (A0A0F7ZJZ6)
  D-arabinono-1,4-lactone + O2 = dehydro-D-arabinono-1,4-lactone + H2O2 + H(+) [RHEA:23756]

Pathway: D-erythroascorbate biosynthesis (cofactor biosynthesis) in Hirsutella minnesotensis 3608.
